phytol salvage pathway

Organism: Aquilegia coerulea
Source: AcoeruleaCyc enzyme list, placed on PMN pathways by enzyme name (computationally predicted pathway/genome database)

Steps:
1. phytol + CTP => H+ + phytyl monophosphate + CDP (EC 2.7.1.182; RXN-7683)
   enzyme: phytol kinase, encoded by Aqcoe1G118100
2. phytyl monophosphate + a nucleoside triphosphate => phytyl diphosphate + a nucleoside diphosphate (EC 2.7.4; RXN-7763)
   no enzyme is linked to this step in the database

Genes (1): Aqcoe1G118100

Identifier: PWY-5107
Synonyms: phytyl-PP biosynthesis (from phytol); phytyl-diphosphate biosynthesis (from phytol)
Pathway class: Diterpenoid Biosynthesis
Linked pathways: phytyl diphosphate -> vitamin E biosynthesis (tocopherols) -> phylloquinol biosynthesis; phytol -> chlorophyll a degradation I
Evidence in the reference record: experimental
References: PMID 16306049, 16361393

Summary (from the reference record of this pathway):
General Information: During senescence chlorophyll is degraded by chlorophyllase. This results in the release of large amounts of chlorophyllide and phytol. Although the degradation pathway of chlorophyllide (see chlorophyll a degradation I) has been the subject of a number of studies, the fate of phytol is not so clear. It has been shown that chlorophyll degradation is linked to vitamin E biosynthesis (tocopherols) during senescence, prompting the hypothesis that phytol released from chlorophyll might be channeled into tocopherol synthesis via a salvage pathway. This view was further supported by the phenotype of the Arabidopsis phytol kinase mutant vte5-1. Blocking the first step of phytol salvage, the mutant seed tocopherol levels were reduced to 20% of the wild type[PMID 16361393]. Feeding experiments of Arabidopsis seedlings with radioactive phytol have indeed shown that, besides chlorophyll, free phytol is incorporated into tocopherol and a variety of undefined lipid esters [PMID 16306049]. Moreover, although it is unlikely that large amounts of phytol released from chlorophyll degradation be incorporated into phylloquinone, this compound was nevertheless identified as a product of phytol recycling along with the other lipid esters [PMID 16306049]. Enzymatic steps: Although both enzyme activities required for this pathway (phytol kinase and phytyl-P kinase activities) have been detected in plants, only the enzymes catalyzing the phytol kinase reaction has been isolated: a mutant involved in tocopherol biosynthesis in Arabidopsis (vte5-1) has been shown to be affected in phytyl-P formation. The gene affected by the mutation was subsequently shown to encode a protein with phytol kinase activity when heterologously expressed in E. coli[PMID 16361393].
